# Protein translocation > chloroplast > inner envelope TIC translocation system > TIC-20 complex > component Tic100

Organism: Capsicum annuum
Source: MapMan bin assignment (PLAZA 5.0)

Genes assigned to this bin (1):
- CAN.G644.32

Identifier: 23.1.3.1.3
Parent bin: Protein translocation > chloroplast > inner envelope TIC translocation system > TIC-20 complex
